Organism: Halovulum dunhuangense. Proteins placed by automatic annotation (unreviewed entries).

Sub-pathway: D-alanine from L-alanine
Step 1 of 1: alanine racemase (EC 5.1.1.1). Genes: alr (HMH01_15735, A0A849L5W8)
  L-alanine = D-alanine [RHEA:20249]

Pathway: D-alanine biosynthesis (amino-acid biosynthesis) in Halovulum dunhuangense.
